MapMan bin: Lipid metabolism > glycerolipid biosynthesis > phosphatidate > endoplasmic reticulum phosphatidate biosynthesis > glycerol-3-phosphate acyltransferase (GPAT4-8)
Species: Allium sativum
Database: MapMan bin assignment (PLAZA 5.0)
Identifier: 5.2.1.2.2
Parent bin: Lipid metabolism > glycerolipid biosynthesis > phosphatidate > endoplasmic reticulum phosphatidate biosynthesis

Genes assigned to this bin (6):
Asa6G01223, Asa6G03851, Asa2G03809, Asa5G02745, Asa7G00022, Asa2G02079
